335286.3 (emmamglass/ProbioticsAndWomensHealth): Alanine, aspartate and glutamate metabolism
Organism: Brucella oryzae
20 reactions and 45 genes.
The model file names no subsystems; reactions are grouped by the subsystem or pathway that their identifiers have in BiGG, VMH, KEGG or MetaCyc, so a group may be only a fragment of its pathway.
Identifiers like ppan:ESD82_07605 are KEGG genes, often of other species, which seem to stand in for this genome's matching genes.

1. Succinate-Semialdehyde Dehydrogenase (Nad(P)+) (rxn32195_c), EC 1.2.1.16, 1.2.1.79
   4-Oxobutanoate + H2O + NADP ⇌ Succinate + NADPH + 2 H+  (cytosol)
   Genes: ppan:ESD82_07605 or pha:PSHAa1590 or oan:Oant_4390 or oan:Oant_1275 or pye:A6J80_21470 or ara:Arad_0102

2. Succinate-semialdehyde dehydrogenase (rxn31894_c), EC 1.2.1.16, 1.2.1.24
   H2O + NAD + 4-Oxobutanoate ⇌ NADH + Succinate + 2 H+  (cytosol)
   Genes: ppan:ESD82_07605 or pha:PSHAa1590 or oan:Oant_4390 or oan:Oant_1275 or pye:A6J80_21470 or ara:Arad_0102

3. (S)-1-Pyrroline-5-Carboxylate:Nadp+ Oxidoreductase (rxn33563_c), EC 1.5.1.12
   1-Pyrroline-5-carboxylate + 2 H2O + NADP ⇌ NADPH + L-Glutamate + H+  (cytosol)
   Genes: oan:Oant_3846

4. 1-Pyrroline-5-Carboxylate Dehydrogenase (rxn32901_c), EC 1.5.1.12
   2 H2O + NAD + 1-Pyrroline-5-carboxylate ⇌ NADH + L-Glutamate + H+  (cytosol)
   Genes: oan:Oant_3846

5. 2-oxoglutarate-glutamate aminotransferase (rxn30355_c), EC 2.6.1.1
   2-Oxoglutarate + L-Aspartate ⇌ Oxaloacetate + L-Glutamate  (cytosol)
   Genes: ngl:RG1141_CH33320 or auw:AURUGA1_01398 or kcr:Kcr_1206 or pmut:DPM13_18890 or oan:Oant_1672

6. L-Glutamate:NAD+ oxidoreductase (deaminating) (rxn19827_c), EC 1.4.1.2, 1.4.1.3, 1.4.1.4
   H2O + NAD + L-Glutamate ⇌ NADH + NH3 + 2-Oxoglutarate + H+  (cytosol)
   Genes: oah:DR92_634 or bsed:DN745_13215

7. 2-Oxoglutaramate amidohydrolase (rxn31885_c), EC 3.5.1.-, 3.5.1.111, 3.5.1.3
   2-Oxoglutaramate + H2O ⇌ NH3 + 2-Oxoglutarate  (cytosol)
   Genes: hgn:E6W36_08880

8. Glutamate Dehydrogenase 2 (rxn27887_c), EC 1.4.1.3, 1.4.1.4
   H2O + NADP + L-Glutamate ⇌ NADPH + NH3 + 2-Oxoglutarate + H+  (cytosol)
   Genes: oan:Oant_0300 or brj:BKD03_01050 or oan:Oant_4276 or bsed:DN745_13215 or sacz:AOT14_29160

9. GOGAT (rxn27889_c), EC 1.4.1.13
   NADP + 2 L-Glutamate ⇌ NADPH + 2-Oxoglutarate + L-Glutamine + H+  (cytosol)
   Genes: brj:BKD03_01050 or oan:Oant_4276

10. GLUN (rxn30680_c), EC 3.5.1.2, 3.5.1.38, 6.3.5.4
   H2O + L-Glutamine → NH3 + L-Glutamate  (cytosol)
   Genes: haxi:HAALTHF_04080n or oan:Oant_1683 or bmr:BMI_I1503

11. Glutamate-Ammonia Ligase (rxn19836_c), EC 6.3.1.2
   ATP + NH3 + L-Glutamate → ADP + Phosphate + L-Glutamine + H+  (cytosol)
   Genes: oan:Oant_3936 or oan:Oant_4491 or oan:Oant_3881 or oan:Oant_2087 or oah:DR92_4097

12. Glucosamine--Fructose-6-Phosphate Aminotransferase (Isomerizing) (rxn32371_c), EC 2.6.1.16
   D-fructose-6-phosphate + L-Glutamine ⇌ L-Glutamate + D-Glucosamine phosphate  (cytosol)
   Genes: oan:Oant_3643 or red:roselon_00100 or rlg:Rleg_5362 or fil:BN1229_v1_2661 or oan:Oant_1455

13. AS (rxn38046_c), EC 6.3.5.4
   H2O + ATP + L-Aspartate + L-Glutamine → PPi + AMP + L-Glutamate + 2 H+ + L-Asparagine  (cytosol)
   Genes: brn:D1F64_16755 or oan:Oant_2962

14. ASNN (rxn30618_c), EC 3.5.1.1, 3.5.1.38
   L-Asparagine + H2O → NH3 + L-Aspartate  (cytosol)
   Genes: oan:Oant_3399 or oan:Oant_0630

15. L-Aspartate ammonia-lyase (rxn00347_c), EC 3.5.1.38, 4.3.1.1
   L-Aspartate ⇌ NH3 + Fumarate  (cytosol)
   Genes: nev:NTE_00759 or caby:Cabys_2095

16. 2-(Nomega-L-arginino)succinate arginine-lyase (fumarate-forming) (rxn27716_c), EC 4.3.2.1
   L-Argininosuccinate ⇌ L-Arginine + Fumarate  (cytosol)
   Genes: dav:DESACE_00540 or cbol:CGC65_22565 or oah:DR92_1935 or oan:Oant_0999

17. ARGSS (rxn27717_c), EC 6.3.4.5
   Citrulline + ATP + L-Aspartate → L-Argininosuccinate + PPi + AMP + 2 H+  (cytosol)
   Genes: oan:Oant_0086

18. L-ASPARTATE-OXIDASE-RXN (rxn32053_c), EC 1.4.3.16, 1.4.3.2
   H2O + O2 + L-Aspartate → NH3 + H2O2 + Oxaloacetate  (cytosol)
   Genes: oah:DR92_2510

19. 2-Oxosuccinamate amidohydrolase (rxn24177_c), EC 3.5.1.-, 3.5.1.3
   2-Oxosuccinamate + H2O ⇌ NH3 + Oxaloacetate  (cytosol)
   Genes: hgn:E6W36_08880

20. L-Alanine:NAD+ oxidoreductase (deaminating) (rxn00278_c), EC 1.4.1.1
   H2O + NAD + L-Alanine ⇌ NADH + NH3 + Pyruvate + H+  (cytosol)
   Genes: oan:Oant_4159

Genes: haxi:HAALTHF_04080n, oan:Oant_1683, bmr:BMI_I1503, ppan:ESD82_07605, pha:PSHAa1590, oan:Oant_4390, oan:Oant_1275, pye:A6J80_21470, ara:Arad_0102, oan:Oant_3846, ngl:RG1141_CH33320, auw:AURUGA1_01398, kcr:Kcr_1206, pmut:DPM13_18890, oan:Oant_1672, oah:DR92_634, bsed:DN745_13215, oan:Oant_3936, oan:Oant_4491, oan:Oant_3881, oan:Oant_2087, oah:DR92_4097, oan:Oant_3643, red:roselon_00100, rlg:Rleg_5362, fil:BN1229_v1_2661, oan:Oant_1455, hgn:E6W36_08880, nev:NTE_00759, caby:Cabys_2095, oan:Oant_0086, oan:Oant_3399, oan:Oant_0630, oan:Oant_0300, brj:BKD03_01050, oan:Oant_4276, sacz:AOT14_29160, dav:DESACE_00540, cbol:CGC65_22565, oah:DR92_1935, oan:Oant_0999, oah:DR92_2510, brn:D1F64_16755, oan:Oant_2962, oan:Oant_4159